A KEGG organism pathway
Organism: Enterocloster bolteae (Prokaryotes > Bacteria > Clostridia > Enterocloster)
The steps and any description are KEGG's general ones. This genome's genes are matched to them by orthology.

[Reaction sequence 1 (genes listed for only part of it)]
(1) D-Glucose 1-phosphate => UDP-glucose. Reaction R00289. No gene is listed for this step.
(2) UDP-glucose => Amylose. Reaction R00292. No gene is listed for this step.
(3) From the substrate of step 1: D-Glucose 1-phosphate => ADP-glucose. ATP + D-Glucose 1-phosphate <=> Diphosphate + ADP-glucose (R00948, EC 2.7.7.27). Catalysed by glucose-1-phosphate adenylyltransferase: CGC65_01830, glgD (CGC65_01835), CGC65_18660, glgD (CGC65_18665).
(4) ADP-glucose => Amylose. ADP-glucose + Amylose <=> ADP + Amylose (R02421, EC 2.4.1.21). Catalysed by starch synthase: CGC65_20855.
(5) Amylose <=> Starch (R02110, EC 2.4.1.18). Catalysed by 1,4-alpha-glucan branching enzyme: CGC65_01560, CGC65_28565.

[Reaction sequence 2]
(1) Starch => D-Glucose 1-phosphate. Starch + Orthophosphate <=> Amylose + D-Glucose 1-phosphate (R02111, EC 2.4.1.1). Catalysed by glycogen phosphorylase: CGC65_04140, CGC65_17940; 4-alpha-glucanotransferase: malQ (CGC65_04150), malQ (CGC65_06815).
(2) D-Glucose 1-phosphate <=> D-Glucose 6-phosphate (R08639, EC 5.4.2.2). Catalysed by phosphoglucomutase: CGC65_26485, CGC65_26975.

[Further reactions]
* Starch => Maltodextrin. Starch + n H2O <=> (n+1) Maltodextrin (R11261, EC 3.2.1.68). Catalysed by isoamylase: CGC65_17015, CGC65_28590.
* D-Glucose 1-phosphate => CDP-glucose. CTP + D-Glucose 1-phosphate <=> Diphosphate + CDP-glucose (R00956, EC 2.7.7.33). Catalysed by glucose-1-phosphate cytidylyltransferase: rfbF (CGC65_03700).
* D-Glucose => D-Glucose 6-phosphate. ATP + D-Glucose <=> ADP + D-Glucose 6-phosphate (R00299, EC 2.7.1.2). Catalysed by glucokinase: CGC65_14110, CGC65_23560, CGC65_27905.
* D-Glucose 6-phosphate <=> D-Fructose 6-phosphate (R00771, EC 5.3.1.9). Catalysed by glucose-6-phosphate isomerase: CGC65_01685.
* alpha,alpha'-Trehalose 6-phosphate => D-Glucose + D-Glucose 6-phosphate. H2O + alpha,alpha'-Trehalose 6-phosphate <=> D-Glucose + D-Glucose 6-phosphate (R00837, EC 3.2.1.93). Catalysed by trehalose-6-phosphate hydrolase: treC (CGC65_03475).
* alpha,alpha-Trehalose => alpha,alpha'-Trehalose 6-phosphate. alpha,alpha-Trehalose + Protein N(pi)-phospho-L-histidine <=> alpha,alpha'-Trehalose 6-phosphate + Protein histidine (R02780, EC 2.7.1.201). Catalysed by trehalose PTS system EIIBC or EIIBCA component: CGC65_03470.
* Cellobiose => D-Glucose. Cellobiose + H2O <=> 2 D-Glucose (R00306, EC 3.2.1.21). Catalysed by beta-glucosidase: CGC65_05820; beta-glucosidase: CGC65_26170.
* Cellobiose => 6-Phospho-beta-D-glucosyl-(1,4)-D-glucose. Protein N(pi)-phospho-L-histidine + Cellobiose <=> Protein histidine + 6-Phospho-beta-D-glucosyl-(1,4)-D-glucose (R11172, EC 2.7.1.205). Catalysed by cellobiose PTS system EIIA component: CGC65_15180, CGC65_22510, CGC65_23820; cellobiose PTS system EIIB component: CGC65_15175, CGC65_22515, CGC65_23815; cellobiose PTS system EIIC component: celB (CGC65_15170), CGC65_22520, CGC65_23810, CGC65_23825.
* 6-Phospho-beta-D-glucosyl-(1,4)-D-glucose => D-Glucose 6-phosphate + D-Glucose. 6-Phospho-beta-D-glucosyl-(1,4)-D-glucose + H2O <=> D-Glucose + D-Glucose 6-phosphate (R00839, EC 3.2.1.86). Catalysed by 6-phospho-beta-glucosidase: CGC65_10465, CGC65_23785.
* Cellodextrin => Cellobiose + D-Glucose. Cellodextrin + (n-2) H2O <=> (n-2) D-Glucose + Cellobiose (R02887, EC 3.2.1.21). Catalysed by beta-glucosidase: CGC65_05820; beta-glucosidase: CGC65_26170.
* Starch <=> Dextrin + Maltose (R02112, EC 3.2.1.133). Catalysed by cyclomaltodextrinase / maltogenic alpha-amylase / neopullulanase: CGC65_01565.
* Maltose => D-Glucose. Maltose + H2O <=> 2 D-Glucose (R00028, EC 3.2.1.20). Catalysed by alpha-glucosidase: CGC65_01470, CGC65_29320.
* Maltose => Maltose 6'-phosphate. Protein N(pi)-phospho-L-histidine + Maltose <=> Protein histidine + Maltose 6'-phosphate (R04111, EC 2.7.1.208). Catalysed by maltose PTS system EIICB or EIICBA component: CGC65_06825.
* Maltose 6'-phosphate => Maltose. Maltose 6'-phosphate + H2O <=> Maltose + Orthophosphate (R10486, EC 3.1.3.90). Catalysed by maltose 6'-phosphate phosphatase: CGC65_06820.
* Maltose => D-Glucose + Amylose. Amylose + n D-Glucose <=> n Maltose (R05196, EC 2.4.1.25). Catalysed by 4-alpha-glucanotransferase: malQ.
* Dextrin => D-Glucose. Dextrin + H2O <=> D-Glucose + Dextrin (R01791, EC 3.2.1.10). Catalysed by oligo-1,6-glucosidase: CGC65_00635.
* Cyclomaltodextrin => Maltodextrin. Cyclomaltodextrin + H2O <=> Maltodextrin (R03122, EC 3.2.1.54). Catalysed by cyclomaltodextrinase / maltogenic alpha-amylase / neopullulanase: CGC65_01565.
* Maltodextrin => Maltose. Maltodextrin + H2O <=> Maltose (R11262, EC 3.2.1.133). Catalysed by cyclomaltodextrinase / maltogenic alpha-amylase / neopullulanase: CGC65_01565.
* Sucrose => D-Glucose + D-Fructose. Sucrose + H2O <=> D-Fructose + D-Glucose (R00801, EC 3.2.1.10, 3.2.1.20, 3.2.1.26). Catalysed by oligo-1,6-glucosidase: CGC65_00635; alpha-glucosidase: CGC65_01470, CGC65_29320; beta-fructofuranosidase: CGC65_05560, CGC65_17270.
* D-Fructose => D-Fructose 6-phosphate. ATP + D-Fructose <=> ADP + D-Fructose 6-phosphate (R00760, EC 2.7.1.4). Catalysed by fructokinase: CGC65_09765, CGC65_14115.
* Sucrose => Sucrose 6-phosphate. Sucrose + Protein N(pi)-phospho-L-histidine <=> Sucrose 6-phosphate + Protein histidine (R00811, EC 2.7.1.211). Catalysed by sucrose PTS system EIIBCA or EIIBC component: CGC65_08540, CGC65_16060, CGC65_17275.
* Sucrose 6-phosphate => D-Fructose + D-Glucose 6-phosphate. Sucrose 6-phosphate + H2O <=> D-Fructose + D-Glucose 6-phosphate (R03921, EC 3.2.1.26). Catalysed by beta-fructofuranosidase: CGC65_05560, CGC65_17270.
* Sucrose => D-Fructose + Amylose. Sucrose + Amylose <=> D-Fructose + Amylose (R01823, EC 2.4.1.4). Catalysed by amylosucrase: CGC65_19740.
* Isomaltose => D-Glucose. Isomaltose + H2O <=> alpha-D-Glucose + D-Glucose (R01718, EC 3.2.1.10). Catalysed by oligo-1,6-glucosidase: CGC65_00635.
* beta-D-Glucoside => D-Glucose. beta-D-Glucoside + H2O <=> D-Glucose + ROH (R03527, EC 3.2.1.21). Catalysed by beta-glucosidase: CGC65_05820; beta-glucosidase: CGC65_26170.

Name of this pathway: Starch and sucrose metabolism - Enterocloster bolteae
KEGG pathway cbol00500
Class: Metabolism > Carbohydrate metabolism

[Modules complete in this genome]
* Glycogen biosynthesis, glucose-1P => glycogen/starch (M00854)
